Organism: Homo sapiens

Components:
MYH8 (Myosin-8, UniProt P13535)
MYH13 (Myosin-13, UniProt Q9UKX3)

hu.MAP: huMAP3_00683.1
Evidence: machine learning method evidence used in automatic assertion (ECO:0008004)

Complex: Predicted complex MYH13-MYH8
Complex Portal accession: CPX-16879